Organism: Mus musculus
Source: Rat Genome Database disease ontology annotations
Evidence codes: ISO sequence orthology

Genes annotated directly (1):
- Hk1 (hexokinase 1): ISO from OMIM; ISO from ClinVar PMID:25741868

Disease: congenital nonspherocytic hemolytic anemia 5
A congenital nonspherocytic hemolytic anemia that has material basis in homozygous or compound heterozygous mutation in the HK1 gene, which encodes a form of hexokinase, on chromosome 10q22.
Identifier: DOID:0051006
Synonyms: CNSHA5; HEMOLYTIC ANEMIA DUE TO HEXOKINASE DEFICIENCY; Hexokinase Deficiency Hemolytic Anemia; Nonspherocytic Hemolytic Anemia, due to Hexokinase Deficiency
Parent terms: is a autosomal recessive disease; is a congenital nonspherocytic hemolytic anemia; is a inherited metabolic disorder
